Organism: Byssothecium circinans. Proteins placed by automatic annotation (unreviewed entries).

Sub-pathway: acetoacetate and fumarate from L-phenylalanine
Step 6 of 6: fumarylacetoacetase (EC 3.7.1.2). Genes: CC80DRAFT_537564 (A0A6A5TNN5), CC80DRAFT_589093 (A0A6A5UND6)
  4-fumarylacetoacetate + H2O = acetoacetate + fumarate + H(+) [RHEA:10244]

Not placed at a step:
Other members. Genes: CC80DRAFT_599191 (A0A6A5T7Y1), CC80DRAFT_494578 (A0A6A5TKQ4), CC80DRAFT_450813 (A0A6A5TLS7), CC80DRAFT_513300 (A0A6A5UK59)

Pathway: L-phenylalanine degradation (amino-acid degradation) in Byssothecium circinans.
